Organism: Bos taurus
Copies in the complex: 4

## Reactions catalysed
L-Malic acid + NADP <=> Pyruvic acid + Carbon dioxide + NADPH + Hydrogen Ion
NADP + L-Malic acid => NADPH + Hydrogen + Carbon dioxide + Pyruvic acid
2-Hydroxybutanedioate => Pyruvic acid

Enzyme or complex: NADP-dependent malic enzyme (Malic enzyme, ME1, UniProt B8YB77)